Cell Envelope Biosynthesis in Treponema caldarium DSM 7334
Subsystem of EMBL GEMs Treponema caldarium DSM 7334, a genome-scale metabolic model of Treponema caldarium DSM 7334. It holds 110 reactions and 36 genes.
The model file names no subsystems; reactions are grouped by the subsystem or pathway that their identifiers have in BiGG, VMH, KEGG or MetaCyc, so a group may be only a fragment of its pathway.

- Acetoacetyl-ACP + H+ + NADPH <-> (3R)-3-Hydroxyacyl-[acyl-carrier protein] + NADP+ in the cytosol. 3-oxoacyl-[acyl-carrier-protein] reductase (n-C4:0) (EC 1.1.1.100), encoded by WP_041396652.1.
- (3R)-3-Hydroxyacyl-[acyl-carrier protein] -> But-2-enoyl-[acyl-carrier protein] + H2O in the cytosol. 3-hydroxyacyl-[acyl-carrier-protein] dehydratase (n-C4:0) (EC 4.2.1.58), encoded by WP_013969455.1.
- But-2-enoyl-[acyl-carrier protein] + H+ + NADH -> Butyryl-ACP (n-C4:0ACP) + NAD+ in the cytosol. Enoyl-[acyl-carrier-protein] reductase (NADH) (n-C4:0) (EC 2.3.1.-), no gene assigned.
- Butyryl-ACP (n-C4:0ACP) + H+ + Malonyl-[acyl-carrier protein] -> 3-Oxohexanoyl-[acyl-carrier protein] + Acyl carrier protein + CO2 in the cytosol. 3-oxoacyl-[acyl-carrier-protein] synthase (n-C6:0) (EC 2.3.1.86), encoded by WP_013969451.1 or WP_013969454.1.
- 3-Oxohexanoyl-[acyl-carrier protein] + H+ + NADPH <-> (R)-3-Hydroxyhexanoyl-[acyl-carrier protein] + NADP+ in the cytosol. 3-oxoacyl-[acyl-carrier-protein] reductase (n-C6:0) (EC 2.3.1.86), encoded by WP_041396652.1.
- (R)-3-Hydroxyhexanoyl-[acyl-carrier protein] -> H2O + Trans-Hex-2-enoyl-[acyl-carrier protein] in the cytosol. 3-hydroxyacyl-[acyl-carrier-protein] dehydratase (n-C6:0) (EC 4.2.1.59), encoded by WP_013969455.1.
- H+ + NADH + Trans-Hex-2-enoyl-[acyl-carrier protein] -> Hexanoyl-ACP (n-C6:0ACP) + NAD+ in the cytosol. Enoyl-[acyl-carrier-protein] reductase (NADH) (n-C6:0) (EC 2.3.1.-), no gene assigned.
- H+ + Hexanoyl-ACP (n-C6:0ACP) + Malonyl-[acyl-carrier protein] -> 3-Oxooctanoyl-[acyl-carrier protein] + Acyl carrier protein + CO2 in the cytosol. 3-oxoacyl-[acyl-carrier-protein] synthase (n-C8:0) (EC 2.3.1.86), encoded by WP_013969451.1 or WP_013969454.1.
- 3-Oxooctanoyl-[acyl-carrier protein] + H+ + NADPH <-> (R)-3-Hydroxyoctanoyl-[acyl-carrier protein] + NADP+ in the cytosol. 3-oxoacyl-[acyl-carrier-protein] reductase (n-C8:0) (EC 2.3.1.86), encoded by WP_041396652.1.
- (R)-3-Hydroxyoctanoyl-[acyl-carrier protein] -> H2O + Trans-Oct-2-enoyl-[acyl-carrier protein] in the cytosol. 3-hydroxyacyl-[acyl-carrier-protein] dehydratase (n-C8:0) (EC 4.2.1.59), encoded by WP_013969455.1.
- H+ + NADH + Trans-Oct-2-enoyl-[acyl-carrier protein] -> NAD+ + Octanoyl-ACP (n-C8:0ACP) in the cytosol. Enoyl-[acyl-carrier-protein] reductase (NADH) (n-C8:0) (EC 2.3.1.-), no gene assigned.
- H+ + Malonyl-[acyl-carrier protein] + Octanoyl-ACP (n-C8:0ACP) -> 3-Oxodecanoyl-[acyl-carrier protein] + Acyl carrier protein + CO2 in the cytosol. 3-oxoacyl-[acyl-carrier-protein] synthase (n-C10:0) (EC 2.3.1.86), encoded by WP_013969451.1 or WP_013969454.1.
- 3-Oxodecanoyl-[acyl-carrier protein] + H+ + NADPH <-> (R)-3-Hydroxydecanoyl-[acyl-carrier protein] + NADP+ in the cytosol. 3-oxoacyl-[acyl-carrier-protein] reductase (n-C10:0) (EC 2.3.1.86), encoded by WP_041396652.1.
- (R)-3-Hydroxydecanoyl-[acyl-carrier protein] -> H2O + Trans-Dec-2-enoyl-[acyl-carrier protein] in the cytosol. 3-hydroxyacyl-[acyl-carrier-protein] dehydratase (n-C10:0) (EC 4.2.1.59), encoded by WP_013969455.1.
- Trans-Dec-2-enoyl-[acyl-carrier protein] <-> Cis-dec-3-enoyl-[acyl-carrier protein] (n-C10:1) in the cytosol. Trans-2-decenoyl-ACP isomerase, no gene assigned.
- Cis-dec-3-enoyl-[acyl-carrier protein] (n-C10:1) + H+ + Malonyl-[acyl-carrier protein] -> 3-oxo-cis-dodec-5-enoyl-[acyl-carrier protein] + Acyl carrier protein + CO2 in the cytosol. 3-oxoacyl-[acyl-carrier-protein] synthase (n-C12:1) (EC 2.3.1.41), encoded by WP_013969451.1 or WP_013969454.1.
- 3-oxo-cis-dodec-5-enoyl-[acyl-carrier protein] + H+ + NADPH -> (R)-3-hydroxy-cis-dodec-5-enoyl-[acyl-carrier protein] + NADP+ in the cytosol. 3-oxoacyl-[acyl-carrier-protein] reductase (n-C12:1) (EC 1.1.1.100), encoded by WP_041396652.1.
- (R)-3-hydroxy-cis-dodec-5-enoyl-[acyl-carrier protein] -> H2O + Trans-3-cis-5-dodecenoyl-[acyl-carrier protein] in the cytosol. 3-hydroxyacyl-[acyl-carrier-protein] dehydratase (n-C12:1) (EC 4.2.1.61), encoded by WP_013969455.1.
- H+ + NADH + Trans-3-cis-5-dodecenoyl-[acyl-carrier protein] -> Cis-dodec-5-enoyl-[acyl-carrier protein] (n-C12:1) + NAD+ in the cytosol. Enoyl-[acyl-carrier-protein] reductase (NADH) (n-C12:1) (EC 1.3.1.9), no gene assigned.
- Cis-dodec-5-enoyl-[acyl-carrier protein] (n-C12:1) + H+ + Malonyl-[acyl-carrier protein] -> 3-oxo-cis-myristol-7-eoyl-[acyl-carrier protein] + Acyl carrier protein + CO2 in the cytosol. 3-oxoacyl-[acyl-carrier-protein] synthase (n-C14:1) (EC 2.3.1.41), encoded by WP_013969451.1 or WP_013969454.1.
- 3-oxo-cis-myristol-7-eoyl-[acyl-carrier protein] + H+ + NADPH -> (R)-3-hydroxy-cis-myristol-7-eoyl-[acyl-carrier protein] + NADP+ in the cytosol. 3-oxoacyl-[acyl-carrier-protein] reductase (n-C14:1) (EC 1.1.1.100), encoded by WP_041396652.1.
- (R)-3-hydroxy-cis-myristol-7-eoyl-[acyl-carrier protein] -> H2O + Trans-3-cis-7-myristoleoyl-[acyl-carrier protein] in the cytosol. 3-hydroxyacyl-[acyl-carrier-protein] dehydratase (n-C14:1) (EC 4.2.1.61), encoded by WP_013969455.1.
- H+ + NADH + Trans-3-cis-7-myristoleoyl-[acyl-carrier protein] -> NAD+ + Cis-tetradec-7-enoyl-[acyl-carrier protein] (n-C14:1) in the cytosol. Enoyl-[acyl-carrier-protein] reductase (NADH) (n-C14:1) (EC 1.3.1.9), no gene assigned.
- H+ + Malonyl-[acyl-carrier protein] + Cis-tetradec-7-enoyl-[acyl-carrier protein] (n-C14:1) -> 3-oxo-cis-palm-9-eoyl-[acyl-carrier protein] + Acyl carrier protein + CO2 in the cytosol. 3-oxoacyl-[acyl-carrier-protein] synthase (n-C16:1) (EC 2.3.1.41), encoded by WP_013969451.1 or WP_013969454.1.
- 3-oxo-cis-palm-9-eoyl-[acyl-carrier protein] + H+ + NADPH -> (R)-3-hydroxy-cis-palm-9-eoyl-[acyl-carrier protein] + NADP+ in the cytosol. 3-oxoacyl-[acyl-carrier-protein] reductase (n-C16:1) (EC 1.1.1.100), encoded by WP_041396652.1.
- (R)-3-hydroxy-cis-palm-9-eoyl-[acyl-carrier protein] -> H2O + Trans-3-cis-9-palmitoleoyl-[acyl-carrier protein] in the cytosol. 3-hydroxyacyl-[acyl-carrier-protein] dehydratase (n-C16:1) (EC 4.2.1.61), encoded by WP_013969455.1.
- H+ + NADH + Trans-3-cis-9-palmitoleoyl-[acyl-carrier protein] -> Cis-hexadec-9-enoyl-[acyl-carrier protein] (n-C16:1) + NAD+ in the cytosol. Enoyl-[acyl-carrier-protein] reductase (NADH) (n-C16:1) (EC 1.3.1.9), no gene assigned.
- H+ + Cis-hexadec-9-enoyl-[acyl-carrier protein] (n-C16:1) + Malonyl-[acyl-carrier protein] -> 3-oxo-cis-vacc-11-enoyl-[acyl-carrier protein] + Acyl carrier protein + CO2 in the cytosol. 3-oxoacyl-[acyl-carrier-protein] synthase (n-C18:1) (EC 2.3.1.179), encoded by WP_013969451.1 or WP_013969454.1.
- 3-oxo-cis-vacc-11-enoyl-[acyl-carrier protein] + H+ + NADPH -> (R)-3-hydroxy-cis-vacc-11-enoyl-[acyl-carrier protein] + NADP+ in the cytosol. 3-oxoacyl-[acyl-carrier-protein] reductase (n-C18:1) (EC 1.1.1.100), encoded by WP_041396652.1.
- (R)-3-hydroxy-cis-vacc-11-enoyl-[acyl-carrier protein] -> H2O + Trans-3-cis-11-vacceoyl-[acyl-carrier protein] in the cytosol. 3-hydroxyacyl-[acyl-carrier-protein] dehydratase (n-C18:1) (EC 4.2.1.61), encoded by WP_013969455.1.
- H+ + NADH + Trans-3-cis-11-vacceoyl-[acyl-carrier protein] -> NAD+ + Cis-octadec-11-enoyl-[acyl-carrier protein] (n-C18:1) in the cytosol. Enoyl-[acyl-carrier-protein] reductase (NADH) (n-C18:1) (EC 1.3.1.9), no gene assigned.
- Acyl carrier protein + ATP + Tetradecanoate (n-C14:0) -> AMP + Myristoyl-ACP (n-C14:0ACP) + Diphosphate in the cytosol. Acyl-[acyl-carrier-protein] synthetase (n-C14:0) (EC 6.2.1.20), encoded by WP_013970153.1.
- H+ + Malonyl-[acyl-carrier protein] + Myristoyl-ACP (n-C14:0ACP) -> 3-Oxohexadecanoyl-[acyl-carrier protein] + Acyl carrier protein + CO2 in the cytosol. 3-oxoacyl-[acyl-carrier-protein] synthase (n-C16:0) (EC 2.3.1.86), encoded by WP_013969451.1 or WP_013969454.1.
- 3-Oxohexadecanoyl-[acyl-carrier protein] + H+ + NADPH <-> R-3-hydroxypalmitoyl-[acyl-carrier protein] + NADP+ in the cytosol. 3-oxoacyl-[acyl-carrier-protein] reductase (n-C16:0) (EC 2.3.1.86), encoded by WP_041396652.1.
- R-3-hydroxypalmitoyl-[acyl-carrier protein] -> H2O + Trans-Hexadec-2-enoyl-[acyl-carrier protein] in the cytosol. 3-hydroxyacyl-[acyl-carrier-protein] dehydratase (n-C16:0) (EC 4.2.1.59), encoded by WP_013969455.1.
- H+ + NADH + Trans-Hexadec-2-enoyl-[acyl-carrier protein] -> NAD+ + Palmitoyl-ACP (n-C16:0ACP) in the cytosol. Enoyl-[acyl-carrier-protein] reductase (NADH) (n-C16:0) (EC 1.3.1.9), no gene assigned.
- H+ + Malonyl-[acyl-carrier protein] + Palmitoyl-ACP (n-C16:0ACP) -> 3-Oxooctadecanoyl-[acyl-carrier protein] + Acyl carrier protein + CO2 in the cytosol. 3-oxoacyl-[acyl-carrier-protein] synthase (n-C18:0) (EC 2.3.1.41), encoded by WP_013969451.1 or WP_013969454.1.
- 3-Oxooctadecanoyl-[acyl-carrier protein] + H+ + NADPH <-> (R)-3-Hydroxyoctadecanoyl-[acyl-carrier protein] + NADP+ in the cytosol. 3-oxoacyl-[acyl-carrier-protein] reductase (n-C18:0) (EC 1.1.1.100), encoded by WP_041396652.1.
- (R)-3-Hydroxyoctadecanoyl-[acyl-carrier protein] -> H2O + Trans-octadec-2-enoyl-[acyl-carrier protein] in the cytosol. 3-hydroxyacyl-[acyl-carrier-protein] dehydratase (n-C18:0) (EC 4.2.1.61), encoded by WP_013969455.1.
- H+ + NADH + Trans-octadec-2-enoyl-[acyl-carrier protein] -> NAD+ + Octadecanoyl-ACP (n-C18:0ACP) in the cytosol. Enoyl-[acyl-carrier-protein] reductase (NADH) (n-C18:0) (EC 1.3.1.9), no gene assigned.
- Acyl carrier protein + ATP + Tetradecenoate (n-C14:1) -> AMP + Diphosphate + Cis-tetradec-7-enoyl-[acyl-carrier protein] (n-C14:1) in the cytosol. Acyl-[acyl-carrier-protein] synthetase  (n-C14:1) (EC 6.2.1.20), encoded by WP_013970153.1.
- Acyl carrier protein + ATP + Hexadecanoate (n-C16:0) -> AMP + Palmitoyl-ACP (n-C16:0ACP) + Diphosphate in the cytosol. Acyl-[acyl-carrier-protein] synthetase  (n-C16:0) (EC 6.2.1.20), encoded by WP_013970153.1.
- Acyl carrier protein + ATP + Hexadecenoate (n-C16:1) -> AMP + Cis-hexadec-9-enoyl-[acyl-carrier protein] (n-C16:1) + Diphosphate in the cytosol. Acyl-[acyl-carrier-protein] synthetase  (n-C16:1), encoded by WP_013970153.1.
- Acyl carrier protein + ATP + Octadecenoate (n-C18:1) -> AMP + Cis-octadec-11-enoyl-[acyl-carrier protein] (n-C18:1) + Diphosphate in the cytosol. Acyl-[acyl-carrier-protein] synthetase  (n-C18:1), encoded by WP_013970153.1.
- Acyl carrier protein + ATP + Octadecanoate (n-C18:0) -> AMP + Octadecanoyl-ACP (n-C18:0ACP) + Diphosphate in the cytosol. Acyl-[acyl-carrier-protein] synthetase  (n-C18:0) (EC 6.2.1.20), encoded by WP_013970153.1.
- Acyl carrier protein + ATP + Dodecanoate (n-C12:0) -> AMP + Dodecanoyl-ACP (n-C12:0ACP) + Diphosphate in the cytosol. Acyl-[acyl-carrier-protein] synthetase  (n-C12:0) (EC 6.2.1.), encoded by WP_013970153.1.
- Dodecanoyl-ACP (n-C12:0ACP) + H+ + Malonyl-[acyl-carrier protein] -> 3-Oxotetradecanoyl-[acyl-carrier protein] + Acyl carrier protein + CO2 in the cytosol. 3-oxoacyl-[acyl-carrier-protein] synthase (n-C14:0) (EC 2.3.1.86), encoded by WP_013969451.1 or WP_013969454.1.
- 3-Oxotetradecanoyl-[acyl-carrier protein] + H+ + NADPH <-> (R)-3-Hydroxytetradecanoyl-[acyl-carrier protein] + NADP+ in the cytosol. 3-oxoacyl-[acyl-carrier-protein] reductase (n-C14:0) (EC 2.3.1.86), encoded by WP_041396652.1.
- (R)-3-Hydroxytetradecanoyl-[acyl-carrier protein] -> H2O + Trans-Tetradec-2-enoyl-[acyl-carrier protein] in the cytosol. 3-hydroxyacyl-[acyl-carrier-protein] dehydratase (n-C14:0) (EC 4.2.1.59), encoded by WP_013969455.1.
- H+ + NADH + Trans-Tetradec-2-enoyl-[acyl-carrier protein] -> Myristoyl-ACP (n-C14:0ACP) + NAD+ in the cytosol. Enoyl-[acyl-carrier-protein] reductase (NADH) (n-C14:0) (EC 2.3.1.-), no gene assigned.
- Acyl carrier protein + ATP + Decanoate (n-C10:0) -> AMP + Decanoyl-ACP (n-C10:0ACP) + Diphosphate in the cytosol. Acyl-[acyl-carrier-protein] synthetase  (n-C10:0) (EC 6.2.1.20), encoded by WP_013970153.1.
- Decanoyl-ACP (n-C10:0ACP) + H+ + Malonyl-[acyl-carrier protein] -> 3-Oxododecanoyl-[acyl-carrier protein] + Acyl carrier protein + CO2 in the cytosol. 3-oxoacyl-[acyl-carrier-protein] synthase (n-C12:0) (EC 2.3.1.86), encoded by WP_013969451.1 or WP_013969454.1.
- 3-Oxododecanoyl-[acyl-carrier protein] + H+ + NADPH <-> (R)-3-Hydroxydodecanoyl-[acyl-carrier protein] + NADP+ in the cytosol. 3-oxoacyl-[acyl-carrier-protein] reductase (n-C12:0) (EC 2.3.1.86), encoded by WP_041396652.1.
- (R)-3-Hydroxydodecanoyl-[acyl-carrier protein] -> H2O + Trans-Dodec-2-enoyl-[acyl-carrier protein] in the cytosol. 3-hydroxyacyl-[acyl-carrier-protein] dehydratase (n-C12:0) (EC 4.2.1.59), encoded by WP_013969455.1.
- H+ + NADPH + Trans-Dodec-2-enoyl-[acyl-carrier protein] -> Dodecanoyl-ACP (n-C12:0ACP) + NADP+ in the cytosol. Enoyl-[acyl-carrier-protein] reductase (NADPH) (n-C12:0) (EC 2.3.1.86), no gene assigned.
- Acyl carrier protein + ATP + Octanoate (n-C8:0) -> AMP + Octanoyl-ACP (n-C8:0ACP) + Diphosphate in the cytosol. Acyl-[acyl-carrier-protein] synthetase  (n-C8:0) (EC 6.2.1.), encoded by WP_013970153.1.
- H2O + Octanoyl-ACP (n-C8:0ACP) -> Acyl carrier protein + H+ + Octanoate (n-C8:0) in the cytosol. Fatty-acyl-ACP hydrolase (EC 3.1.2.21), no gene assigned.
- 2 D-Alanine + ATP <-> ADP + D-Alanyl-D-alanine + H+ + Phosphate in the cytosol. D-alanine-D-alanine ligase (reversible) (EC 6.3.2.4), encoded by WP_013968444.1 or WP_013969085.1 or WP_083819882.1.
- D-Alanyl-D-alanine + ATP + UDP-N-acetylmuramoyl-L-alanyl-D-gamma-glutamyl-meso-2,6-diaminopimelate -> ADP + H+ + Phosphate + UDP-N-acetylmuramoyl-L-alanyl-D-glutamyl-meso-2,6-diaminopimeloyl-D-alanyl-D-alanine in the cytosol. UDP-N-acetylmuramoyl-L-alanyl-D-glutamyl-meso-2,6-diaminopimeloyl-D-alanyl-D-alanine synthetase (EC 6.3.2.10), encoded by WP_013969138.1.
- Undecaprenyl phosphate + UDP-N-acetylmuramoyl-L-alanyl-D-glutamyl-meso-2,6-diaminopimeloyl-D-alanyl-D-alanine -> Undecaprenyl-diphospho-N-acetylmuramoyl-L-alanyl-D-glutamyl-meso-2,6-diaminopimeloyl-D-alanyl-D-alanine + UMP in the cytosol. Phospho-N-acetylmuramoyl-pentapeptide-transferase (meso-2,6-diaminopimelate) (EC 2.7.8.13), encoded by WP_013969137.1.
- UDP-N-acetyl-D-glucosamine + Undecaprenyl-diphospho-N-acetylmuramoyl-L-alanyl-D-glutamyl-meso-2,6-diaminopimeloyl-D-alanyl-D-alanine -> H+ + Undecaprenyl-diphospho-N-acetylmuramoyl-(N-acetylglucosamine)-L-ala-D-glu-meso-2,6-diaminopimeloyl-D-ala-D-ala + UDP in the cytosol. UDP-N-acetylglucosamine-N-acetylmuramyl-(pentapeptide)pyrophosphoryl-undecaprenol N-acetylglucosamine transferase (EC 2.4.1.227), encoded by WP_013968046.1 or WP_013968966.1.
- ATP [cytosol] + CoA [cytosol] + Decanoate (n-C10:0) [periplasm] + H+ [periplasm] -> AMP [cytosol] + Decanoyl-CoA (n-C10:0CoA) [cytosol] + H+ [cytosol] + Diphosphate [cytosol]. Fatty-acid-CoA ligase (decanoate transport via vectoral Co-A coupling), encoded by WP_013969818.1 or WP_013970153.1.
- Decanoyl-CoA (n-C10:0CoA) + H2O -> CoA + Decanoate (n-C10:0) + H+ in the cytosol. Fatty-acid-CoA thioesterase (decanoate) (EC 3.1.2.2), no gene assigned.
- ATP [cytosol] + CoA [cytosol] + Dodecanoate (n-C12:0) [periplasm] + H+ [periplasm] -> AMP [cytosol] + Dodecanoyl-CoA (n-C12:0CoA) [cytosol] + H+ [cytosol] + Diphosphate [cytosol]. Fatty-acid-CoA ligase (dodecanoate transport via vectoral Co-A coupling), encoded by WP_013969818.1 or WP_013970153.1.
- Dodecanoyl-CoA (n-C12:0CoA) + H2O -> CoA + Dodecanoate (n-C12:0) + H+ in the cytosol. Fatty-acid-CoA thioesterase (dodecanoate) (EC 3.1.2.2), no gene assigned.
- ATP [cytosol] + CoA [cytosol] + H+ [periplasm] + Tetradecanoate (n-C14:0) [periplasm] -> AMP [cytosol] + H+ [cytosol] + Diphosphate [cytosol] + Tetradecanoyl-CoA (n-C14:0CoA) [cytosol]. Fatty-acid-CoA ligase (tetradecanoate transport via vectoral Co-A coupling), encoded by WP_013969818.1 or WP_013970153.1.
- H2O + Tetradecanoyl-CoA (n-C14:0CoA) -> CoA + H+ + Tetradecanoate (n-C14:0) in the cytosol. Fatty-acid-CoA thioesterase (tetradecanoate) (EC 3.1.2.2), no gene assigned.
- ATP [cytosol] + CoA [cytosol] + H+ [periplasm] + Tetradecenoate (n-C14:1) [periplasm] -> AMP [cytosol] + H+ [cytosol] + Diphosphate [cytosol] + Tetradecenoyl-CoA (n-C14:1CoA) [cytosol]. Fatty-acid-CoA ligase (tetradecenoate transport via vectoral Co-A coupling), encoded by WP_013969818.1 or WP_013970153.1.
- H2O + Tetradecenoyl-CoA (n-C14:1CoA) -> CoA + H+ + Tetradecenoate (n-C14:1) in the cytosol. Fatty-acid-CoA thioesterase (tetradecenoate), no gene assigned.
- ATP [cytosol] + CoA [cytosol] + H+ [periplasm] + Hexadecanoate (n-C16:0) [periplasm] -> AMP [cytosol] + H+ [cytosol] + Palmitoyl-CoA (n-C16:0CoA) [cytosol] + Diphosphate [cytosol]. Fatty-acid-CoA ligase (hexadecanoate transport via vectoral Co-A coupling), encoded by WP_013969818.1 or WP_013970153.1.
- H2O + Palmitoyl-CoA (n-C16:0CoA) -> CoA + H+ + Hexadecanoate (n-C16:0) in the cytosol. Fatty-acid-CoA thioesterase (hexadecanoate) (EC 3.1.2.22), no gene assigned.
- ATP [cytosol] + CoA [cytosol] + H+ [periplasm] + Hexadecenoate (n-C16:1) [periplasm] -> AMP [cytosol] + H+ [cytosol] + Hexadecenoyl-CoA (n-C16:1CoA) [cytosol] + Diphosphate [cytosol]. Fatty-acid-CoA ligase (hexadecenoate transport via vectoral Co-A coupling), encoded by WP_013969818.1 or WP_013970153.1.
- H2O + Hexadecenoyl-CoA (n-C16:1CoA) -> CoA + H+ + Hexadecenoate (n-C16:1) in the cytosol. Fatty-acid-CoA thioesterase (hexadecenoate), no gene assigned.
- ATP [cytosol] + CoA [cytosol] + H+ [periplasm] + Octadecanoate (n-C18:0) [periplasm] -> AMP [cytosol] + H+ [cytosol] + Diphosphate [cytosol] + Stearoyl-CoA (n-C18:0CoA) [cytosol]. Fatty-acid-CoA ligase (octadecanoate transport via vectoral Co-A coupling), encoded by WP_013969818.1 or WP_013970153.1.
- H2O + Stearoyl-CoA (n-C18:0CoA) -> CoA + H+ + Octadecanoate (n-C18:0) in the cytosol. Fatty-acid-CoA thioesterase (octadecanoate) (EC 3.1.2.2), no gene assigned.
- ATP [cytosol] + CoA [cytosol] + H+ [periplasm] + Octadecenoate (n-C18:1) [periplasm] -> AMP [cytosol] + H+ [cytosol] + Octadecenoyl-CoA (n-C18:1CoA) [cytosol] + Diphosphate [cytosol]. Fatty-acid-CoA ligase (octadecenoate transport via vectoral Co-A coupling), encoded by WP_013969818.1 or WP_013970153.1.
- H2O + Octadecenoyl-CoA (n-C18:1CoA) -> CoA + H+ + Octadecenoate (n-C18:1) in the cytosol. Fatty-acid-CoA thioesterase (octadecenoate), no gene assigned.
- ATP [cytosol] + CoA [cytosol] + H+ [periplasm] + Hexanoate (n-C6:0) [periplasm] -> AMP [cytosol] + H+ [cytosol] + Hexanoyl-CoA (n-C6:0CoA) [cytosol] + Diphosphate [cytosol]. Fatty-acid-CoA ligase (hexanoate transport via vectoral Co-A coupling), encoded by WP_013969818.1 or WP_013970153.1.
- H2O + Hexanoyl-CoA (n-C6:0CoA) -> CoA + H+ + Hexanoate (n-C6:0) in the cytosol. Fatty-acid-CoA thioesterase (hexanoate), no gene assigned.
- ATP [cytosol] + CoA [cytosol] + H+ [periplasm] + Octanoate (n-C8:0) [periplasm] -> AMP [cytosol] + H+ [cytosol] + Octanoyl-CoA (n-C8:0CoA) [cytosol] + Diphosphate [cytosol]. Fatty-acid-CoA ligase (octanoate transport via vectoral Co-A coupling), encoded by WP_013969818.1 or WP_013970153.1.
- H2O + Octanoyl-CoA (n-C8:0CoA) -> CoA + H+ + Octanoate (n-C8:0) in the cytosol. Fatty-acid-CoA thioesterase (octanoate), no gene assigned.
- CTP + D-Glucose 1-phosphate + H+ <-> Diphosphate + CDP-glucose in the cytosol. Alpha-D-glucose cytidylyltransferase (EC 2.7.7.33), no gene assigned.
- CDP-glucose -> H2O + CDP-4-dehydro-6-deoxy-D-glucose in the cytosol. CDP glucose 4 6 dehydratase (EC 4.2.1.45), no gene assigned.
- H+ + NADH + CDP-4-dehydro-6-deoxy-D-glucose -> H2O + NAD+ + CDP-4-dehydro-3-6-dideoxy-D-glucose in the cytosol. CDP 4 dehydro 6 deoxyglucose reductase, no gene assigned.
- H+ + NADH + CDP-4-dehydro-3-6-dideoxy-D-glucose -> NAD+ + CDP-abequose in the cytosol. CDP abequose synthase, no gene assigned.
- CDP-abequose + Undecaprenyl diphosphate galactose-rhamnose-mannose -> CDP + H+ + Undecaprenyl diphosphate galactose-rhamnose-mannose-abequose in the cytosol. Abequosyl transferase, no gene assigned.
- Acetyl-CoA + Undecaprenyl diphosphate galactose-rhamnose-mannose-abequose -> CoA + Undecaprenyl diphosphate galactose-rhamnose-mannose-abequose-acetyl in the cytosol. O-antigen Acetyl-Transferase, no gene assigned.
- DTTP + D-Glucose 1-phosphate + H+ -> DTDPglucose + Diphosphate in the cytosol. Glucose-1-phosphate thymidylyltransferase (EC 2.7.7.24), encoded by WP_013968002.1.
- DTDPglucose -> DTDP-4-dehydro-6-deoxy-D-glucose + H2O in the cytosol. DTDPglucose 4,6-dehydratase (EC 4.2.1.46), encoded by WP_013967981.1 or WP_013967998.1 or WP_013968008.1 or WP_013968784.1 or WP_013968902.1.
- DTDP-4-dehydro-6-deoxy-D-glucose -> DTDP-4-dehydro-6-deoxy-L-mannose in the cytosol. DTDP-4-dehydrorhamnose 3,5-epimerase (EC 5.1.3.13), encoded by WP_013968003.1.
- DTDP-4-dehydro-6-deoxy-L-mannose + H+ + NADPH -> DTDP-L-rhamnose + NADP+ in the cytosol. DTDP-4-dehydrorhamnose reductase (EC 1.1.1.133), encoded by WP_013968004.1 or WP_013968783.1.
- DTDP-L-rhamnose + Undecaprenyl diphosphate galactose -> DTDP + H+ + Undecaprenyl diphosphate galactose-rhamnose in the cytosol. Rhamnosyl transferase, no gene assigned.
- GDP-D-mannose + Undecaprenyl diphosphate galactose-rhamnose -> GDP + H+ + Undecaprenyl diphosphate galactose-rhamnose-mannose in the cytosol. Mannosyl transferase, no gene assigned.
- D-Glucose 1-phosphate + H+ + UTP -> Diphosphate + UDPglucose in the cytosol. UTP-glucose-1-phosphate uridylyltransferase (irreversible) (EC 2.7.7.9), encoded by WP_013968229.1 or WP_013969509.1.
- H2O + 2 NAD+ + UDPglucose -> 3 H+ + 2 NADH + UDP-D-glucuronate in the cytosol. UDPglucose 6-dehydrogenase (EC 1.1.1.22), encoded by WP_013968910.1.
- D-Fructose 6-phosphate + L-Glutamine -> D-Glucosamine 6-phosphate + L-Glutamate in the cytosol. Glutamine-fructose-6-phosphate transaminase (EC 2.6.1.16), encoded by WP_013969464.1.
- D-Glucosamine 1-phosphate <-> D-Glucosamine 6-phosphate in the cytosol. Phosphoglucosamine mutase (EC 5.4.2.10), encoded by WP_013968499.1.
- D-Glutamate <-> L-Glutamate in the cytosol. Glutamate racemase (EC 5.1.1.3), encoded by WP_013968619.1.
- GDP + H+ + D-Mannose 1-phosphate -> GDP-D-mannose + Phosphate in the cytosol. Mannose-1-phosphate guanylyltransferase (GDP) (EC 2.7.7.22), encoded by WP_013969757.1.
- GDP-D-mannose + H2O -> GDP + H+ + D-Mannose in the cytosol. GDP-mannose mannosyl hydrolase, no gene assigned.
- H2O + 1D-myo-Inositol 1-phosphate -> Myo-Inositol + Phosphate in the cytosol. Myo-inositol 1-phosphatase (EC 3.1.3.25), encoded by WP_013967675.1.
- N-Acetyl-D-glucosamine 1-phosphate + H+ + UTP -> Diphosphate + UDP-N-acetyl-D-glucosamine in the cytosol. UDP-N-acetylglucosamine diphosphorylase (EC 2.7.7.23), no gene assigned.
- Phosphoenolpyruvate + UDP-N-acetyl-D-glucosamine -> Phosphate + UDP-N-acetyl-3-O-(1-carboxyvinyl)-D-glucosamine in the cytosol. UDP-N-acetylglucosamine 1-carboxyvinyltransferase (EC 2.5.1.7), encoded by WP_013967706.1.
- H+ + NADPH + UDP-N-acetyl-3-O-(1-carboxyvinyl)-D-glucosamine -> NADP+ + UDP-N-acetylmuramate in the cytosol. UDP-N-acetylenolpyruvoylglucosamine reductase (EC 1.3.1.98), encoded by WP_013968135.1.
- L-Alanine + ATP + UDP-N-acetylmuramate -> ADP + H+ + Phosphate + UDP-N-acetylmuramoyl-L-alanine in the cytosol. UDP-N-acetylmuramoyl-L-alanine synthetase (EC 6.3.2.8), encoded by WP_013969031.1.
- ATP + D-Glutamate + UDP-N-acetylmuramoyl-L-alanine -> ADP + H+ + Phosphate + UDP-N-acetylmuramoyl-L-alanyl-D-glutamate in the cytosol. UDP-N-acetylmuramoyl-L-alanyl-D-glutamate synthetase (EC 6.3.2.9), encoded by WP_052296400.1.
- Meso-2,6-Diaminoheptanedioate + ATP + UDP-N-acetylmuramoyl-L-alanyl-D-glutamate -> ADP + H+ + Phosphate + UDP-N-acetylmuramoyl-L-alanyl-D-gamma-glutamyl-meso-2,6-diaminopimelate in the cytosol. UDP-N-acetylmuramoyl-L-alanyl-D-glutamyl-meso-2,6-diaminopimelate synthetase (EC 6.3.2.13), encoded by WP_013968445.1.
- H2O + Undecaprenyl diphosphate -> H+ + Phosphate + Undecaprenyl phosphate in the cytosol. Undecaprenyl-diphosphatase, encoded by WP_013970117.1.
- 2 H+ + Undecaprenyl phosphate + UDPgalactose -> UMP + Undecaprenyl diphosphate galactose in the cytosol. Undecaprenol-phosphate galactosephosphotransferase, no gene assigned.
- H2O + Undecaprenyl diphosphate -> H+ + Phosphate + Undecaprenyl phosphate in the extracellular space. Undecaprenyl-diphosphatase (periplasm), encoded by WP_013970117.1.